Protein biosynthesis > ribosome biogenesis > small ribosomal subunit (SSU) > SSU proteome > component RPS14
Arabidopsis thaliana, MapMan bin assignment (PLAZA 5.0)

Identifier: 17.1.3.1.15
Parent bin: Protein biosynthesis > ribosome biogenesis > small ribosomal subunit (SSU) > SSU proteome

Genes assigned to this bin (3):
- AT2G36160 (Ribosomal protein S11 family protein)
- AT3G11510 (Ribosomal protein S11 family protein)
- AT3G52580 (Ribosomal protein S11 family protein)
